Isopentenyl diphosphate biosynthesis via mevalonate pathway in Corynebacterium kroppenstedtii DSM 44385

Class: Isoprenoid biosynthesis. Proteins placed by automatic annotation (unreviewed entries).

Other members. Genes: mvaK1 (ckrop_0026, C4LGD0), mvaK2 (ckrop_0028, C4LGD2)
